Hydrogen sulfide biosynthesis in Mycobacterium intracellulare ATCC 13950

Class: Sulfur metabolism. Proteins placed by automatic annotation (unreviewed entries).

Sub-pathway: sulfite from sulfate
Step 1 of 3: sulfate adenylyltransferase (EC 2.7.7.4). Genes: cysD (OCU_15790, H8IL39)
  sulfate + ATP + H(+) = adenosine 5'-phosphosulfate + diphosphate [RHEA:18133]
Step 1 of 3: sulfate adenylyltransferase (EC 2.7.7.4); adenylyl-sulfate kinase (EC 2.7.1.25). Genes: cysN (OCU_15800, H8IL40)
  sulfate + ATP + H(+) = adenosine 5'-phosphosulfate + diphosphate [RHEA:18133]
  adenosine 5'-phosphosulfate + ATP = 3'-phosphoadenylyl sulfate + ADP + H(+) [RHEA:24152]
Step 2 of 3: adenylyl-sulfate kinase (EC 2.7.1.25). Genes: cysC (OCU_12280, H8IWG4)
  adenosine 5'-phosphosulfate + ATP = 3'-phosphoadenylyl sulfate + ADP + H(+) [RHEA:24152]
